Organism: Hyunsoonleella jejuensis. Proteins placed by automatic annotation (unreviewed entries).

Sub-pathway: 2-dehydro-3-deoxy-D-gluconate from pectin
Step 4 of 5: 5-dehydro-4-deoxy-D-glucuronate isomerase (EC 5.3.1.17). Genes: kduI (SAMN05421824_2213, A0A1H9IL28)
  5-dehydro-4-deoxy-D-glucuronate = 3-deoxy-D-glycero-2,5-hexodiulosonate [RHEA:23896]

Pathway: pectin degradation (glycan metabolism) in Hyunsoonleella jejuensis.
